# Biosynthesis of siderophore group nonribosomal peptides - Erwinia persicina
KEGG pathway epe01053
Organism: Erwinia persicina (Prokaryotes > Bacteria > Enterobacteria > Erwinia)
Genes are placed on KEGG's reference pathway by orthology. The organism may not use every step.
Class: Metabolism > Metabolism of terpenoids and polyketides

## Reactions
* Chorismate <=> Isochorismate (R01717, EC 5.4.4.2). Catalysed by isochorismate synthase: CI789_21100; menaquinone-specific isochorismate synthase: CI789_03380.
* Isochorismate => (2S,3S)-2,3-Dihydro-2,3-dihydroxybenzoate. Isochorismate + H2O <=> (2S,3S)-2,3-Dihydro-2,3-dihydroxybenzoate + Pyruvate (R03037, EC 3.3.2.1). Catalysed by bifunctional isochorismate lyase / aryl carrier protein: CI789_21090.
* (2S,3S)-2,3-Dihydro-2,3-dihydroxybenzoate => 2,3-Dihydroxybenzoate. (2S,3S)-2,3-Dihydro-2,3-dihydroxybenzoate + NAD+ <=> 2,3-Dihydroxybenzoate + NADH + H+ (R01505, EC 1.3.1.28). Catalysed by 2,3-dihydro-2,3-dihydroxybenzoate dehydrogenase: CI789_21085.
* 2,3-Dihydroxybenzoate => Enterochelin. 6 ATP + 3 2,3-Dihydroxybenzoate + 3 L-Serine <=> Enterochelin + 6 AMP + 6 Diphosphate (R07644, EC 6.3.2.14). Catalysed by bifunctional isochorismate lyase / aryl carrier protein: CI789_21090; enterobactin synthetase component D / holo-[acyl-carrier protein] synthase: CI789_03545; 2,3-dihydroxybenzoate---[aryl-carrier protein] ligase: entE (CI789_21095).
* Isochorismate => Salicylate. Isochorismate <=> Salicylate + Pyruvate (R06602, EC 4.2.99.21). Catalysed by isochorismate pyruvate lyase: CI789_04360.
